EMBL GEMs Microbulbifer thermotolerans DAU221: Transport
Organism: Microbulbifer thermotolerans DAU221
53 reactions and 41 genes.
The model file names no subsystems; reactions are grouped by the subsystem or pathway that their identifiers have in BiGG, VMH, KEGG or MetaCyc, so a group may be only a fragment of its pathway.

reaction | equation | compartment | EC | gene rule | PMID
2 Phosphoglycolate transport inout via proton symport | H+ [extracellular space] + 2-Phosphoglycolate [extracellular space] <-> 2-Phosphoglycolate [cytosol] + H+ [cytosol] | several | - | - | -
L-arabinose transport via proton symport | L-Arabinose [extracellular space] + H+ [extracellular space] <-> L-Arabinose [cytosol] + H+ [cytosol] | several | - | A3224_RS10095 [WP_067154031_1] | -
Cadminum transport out via antiport | Cadmium [cytosol] + H+ [extracellular space] + Potassium [extracellular space] -> H+ [cytosol] + Potassium [cytosol] + Cadmium [extracellular space] | several | - | - | -
D-alanine transport via proton symport | D-Alanine [extracellular space] + H+ [extracellular space] <-> D-Alanine [cytosol] + H+ [cytosol] | several | - | A3224_RS07850 [WP_067153199_1] or A3224_RS13175 [WP_067155532_1] | -
Dextrin transport in via proton symport | H+ [extracellular space] + Dextrin [extracellular space] -> H+ [cytosol] + Dextrin [cytosol] | several | - | - | -
D-serine transport via proton symport | H+ [extracellular space] + D-Serine [extracellular space] <-> H+ [cytosol] + D-Serine [cytosol] | several | - | A3224_RS13175 [WP_067155532_1] | -
Iron (II) transport via ABC system | ATP [cytosol] + H2O [cytosol] + Fe2+ [extracellular space] -> ADP [cytosol] + Fe2+ [cytosol] + H+ [cytosol] + Phosphate [cytosol] | several | - | hflX [WP_067150378_1] | -
D-fructose transport via PEP:Pyr PTS | Phosphoenolpyruvate [cytosol] + D-Fructose [extracellular space] -> D-Fructose 1-phosphate [cytosol] + Pyruvate [cytosol] | several | - | ptsN [WP_067152199_1] | -
D-fructose transport in via proton symport (periplasm) | D-Fructose [periplasm] + H+ [periplasm] -> D-Fructose [cytosol] + H+ [cytosol] | several | - | A3224_RS10610 [WP_082817491_1] | -
D-galactonate transport via proton symport, reversible | D-Galactonate [extracellular space] + H+ [extracellular space] <-> D-Galactonate [cytosol] + H+ [cytosol] | several | - | A3224_RS10235 [WP_067154089_1] | -
Galactarate transport in via proton symport | H+ [extracellular space] + D Galactarate [extracellular space] -> H+ [cytosol] + D Galactarate [cytosol] | several | - | - | -
D galactose transport in via proton symport | D-Galactose [extracellular space] + H+ [extracellular space] -> D-Galactose [cytosol] + H+ [cytosol] | several | - | A3224_RS04750 [WP_067152105_1] or A3224_RS10095 [WP_067154031_1] | -
D-galacturonate transport via proton symport, reversible | D-Galacturonate [extracellular space] + H+ [extracellular space] <-> D-Galacturonate [cytosol] + H+ [cytosol] | several | - | A3224_RS00415 [WP_067149999_1] | -
D-glucuronate transport via proton symport, reversible | D-Glucuronate [extracellular space] + H+ [extracellular space] <-> D-Glucuronate [cytosol] + H+ [cytosol] | several | - | A3224_RS00415 [WP_067149999_1] | -
Glucan transport via ATP transporter | ATP [cytosol] + H2O [cytosol] + Beta-1,3/1,4-glucan (Barley, n=6, Glc beta1->3,4 Glc) [extracellular space] -> ADP [cytosol] + H+ [cytosol] + Phosphate [cytosol] + Beta-1,3/1,4-glucan (Barley, n=6, Glc beta1->3,4 Glc) [cytosol] | several | - | - | -
Glucan transport via ATP transporter | ATP [cytosol] + H2O [cytosol] + Beta-1,3/1,4-glucan (Barley, n=4, Glc beta1->3,4 Glc) [extracellular space] -> ADP [cytosol] + H+ [cytosol] + Phosphate [cytosol] + Beta-1,3/1,4-glucan (Barley, n=4, Glc beta1->3,4 Glc) [cytosol] | several | - | - | -
L glutamate transport via proton symport  reversible | L-Glutamate [extracellular space] + H+ [extracellular space] <-> L-Glutamate [cytosol] + H+ [cytosol] | several | - | A3224_RS15950 [WP_067156933_1] | -
Na+/glutamate symport | L-Glutamate [extracellular space] + Sodium [extracellular space] -> L-Glutamate [cytosol] + Sodium [cytosol] | several | - | A3224_RS05810 [WP_067152474_1] or A3224_RS15950 [WP_067156933_1] | -
Glycine betaine transport via proton symport, reversible | Glycine betaine [extracellular space] + H+ [extracellular space] <-> Glycine betaine [cytosol] + H+ [cytosol] | several | - | - | -
Hexadecanoate transport via proton symport | H+ [extracellular space] + Hexadecanoate (n-C16:0) [extracellular space] -> H+ [cytosol] + Hexadecanoate (n-C16:0) [cytosol] | several | - | A3224_RS10755 [WP_067154316_1] | -
Hexadecanoate transport via proton symport | H+ [periplasm] + Hexadecanoate (n-C16:0) [periplasm] -> H+ [cytosol] + Hexadecanoate (n-C16:0) [cytosol] | several | - | A3224_RS10755 [WP_067154316_1] | -
Inositol transport in via proton symport | H+ [extracellular space] + Myo-Inositol [extracellular space] <-> H+ [cytosol] + Myo-Inositol [cytosol] | several | - | - | -
Potassium transport via uniport (facilitated diffusion) | Potassium [extracellular space] -> Potassium [cytosol] | several | - | A3224_RS07320 [WP_067153004_1] | -
Laminoribiose transport via ABC-transporter | ATP [cytosol] + H2O [cytosol] + Laminaribiose [extracellular space] -> ADP [cytosol] + H+ [cytosol] + Phosphate [cytosol] + Laminaribiose [cytosol] | several | - | - | -
L lysine transport out via proton antiport reversible | L-Lysine [cytosol] + H+ [extracellular space] -> H+ [cytosol] + L-Lysine [extracellular space] | several | - | A3224_RS07095 [WP_067152921_1] | -
Malate HNa lactate antiporter | L-Lactate [cytosol] + Sodium [cytosol] + 2 H+ [extracellular space] + L-Malate [extracellular space] -> 2 H+ [cytosol] + L-Malate [cytosol] + L-Lactate [extracellular space] + Sodium [extracellular space] | several | - | nhaC [WP_067154675_1] | -
Maltose transport via ABC system | ATP [cytosol] + H2O [cytosol] + Maltose [extracellular space] -> ADP [cytosol] + H+ [cytosol] + Maltose [cytosol] + Phosphate [cytosol] | several | 3.6.3.19 | - | -
MALTHPabc | ATP [cytosol] + H2O [cytosol] + Maltoheptaose [extracellular space] -> ADP [cytosol] + H+ [cytosol] + Maltoheptaose [cytosol] + Phosphate [cytosol] | several | - | - | -
Magnesium transport in/out via permease (no H+) | Magnesium [extracellular space] -> Magnesium [cytosol] | several | - | WP_067152193.1 | -
NADH: quinone oxidoreductas, NQR-type | 4 H+ [cytosol] + Sodium [cytosol] + Nicotinamide adenine dinucleotide - reduced [cytosol] + Ubiquinone-8 [cytosol] -> Nicotinamide adenine dinucleotide [cytosol] + Ubiquinol-8 [cytosol] + 3 H+ [periplasm] + Sodium [periplasm] | several | - | nqrF [WP_067153434_1] and nqrE [WP_067153436_1] and A3224_RS08585 [WP_067153439_1] and A3224_RS08590 [WP_067153440_1] and A3224_RS08595 [WP_067153443_1] and A3224_RS08600 [WP_067153445_1] | -
Ammonia ireversible transport (periplasm) | H+ [periplasm] + Ammonium [periplasm] -> H+ [cytosol] + Ammonium [cytosol] | several | - | A3224_RS00825 [WP_067150211_1] | -
Nickel transport via ABC system | ATP [cytosol] + H2O [cytosol] + Nickel [extracellular space] -> ADP [cytosol] + H+ [cytosol] + Nickel [cytosol] + Phosphate [cytosol] | several | 3.6.3.24 | - | -
Octadecanoate transport via proton symport | H+ [extracellular space] + Octadecanoate (n-C18:0) [extracellular space] -> H+ [cytosol] + Octadecanoate (n-C18:0) [cytosol] | several | - | A3224_RS10755 [WP_067154316_1] | -
Octadecanoate transport via proton symport | H+ [periplasm] + Octadecanoate (n-C18:0) [periplasm] -> H+ [cytosol] + Octadecanoate (n-C18:0) [cytosol] | several | - | WP_082817620.1 | -
Octadecenoate transport via proton symport | H+ [periplasm] + Octadecenoate (n-C18:1) [periplasm] -> H+ [cytosol] + Octadecenoate (n-C18:1) [cytosol] | several | - | WP_082817620.1 | -
Phosphate transport via ABC system | ATP [cytosol] + H2O [cytosol] + Phosphate [extracellular space] -> ADP [cytosol] + H+ [cytosol] + 2 Phosphate [cytosol] | several | 3.6.3.27 | WP_082817575.1 or (WP_067156622.1 and pstC [WP_067156624_1] and A3224_RS15330 [WP_067156625_1] and WP_082817575.1) | -
Raffinose transport in via proton symport | H+ [extracellular space] + Raffinose [extracellular space] -> H+ [cytosol] + Raffinose [cytosol] | several | - | - | -
Ferredoxin:NAD oxidoreductase ( 2 protons traslocation) | 3 H+ [cytosol] + Nicotinamide adenine dinucleotide [cytosol] + Ferredoxin (reduced form 4:2) [cytosol] -> Nicotinamide adenine dinucleotide - reduced [cytosol] + 2 H+ [extracellular space] + Ferredoxin (oxidized form 4:2) [cytosol] | several | - | WP_067151346.1 and rsxG [WP_067151349_1] and rsxD [WP_067151352_1] and rsxB [WP_067151355_1] and rsxA [WP_067151357_1] and rsxC [WP_082817587_1] | -
Sulfate transport in via proton symport | H+ [extracellular space] + Sulfate [extracellular space] -> H+ [cytosol] + Sulfate [cytosol] | several | - | A3224_RS09100 [WP_067153607_1] or A3224_RS12285 [WP_067155079_1] or A3224_RS13135 [WP_067155518_1] | -
Sulfur diffusion | Sulfur [extracellular space] <-> Sulfur [cytosol] | several | - | none (spontaneous) | -
Sulfate transport via ABC system | ATP [cytosol] + H2O [cytosol] + Sulfate [extracellular space] -> ADP [cytosol] + H+ [cytosol] + Phosphate [cytosol] + Sulfate [cytosol] | several | 3.6.3.25 | A3224_RS09100 [WP_067153607_1] | -
Tartrate/succinate antiporter | Succinate [cytosol] + L-tartrate [extracellular space] <-> L-tartrate [cytosol] + Succinate [extracellular space] | several | - | A3224_RS14300 [WP_067156077_1] | -
Thymine transport inout via proton symport | H+ [extracellular space] + Thymine [extracellular space] <-> H+ [cytosol] + Thymine [cytosol] | several | - | - | -
Trehalose transport via PEP:Pyr PTS | Phosphoenolpyruvate [cytosol] + Trehalose [extracellular space] -> Pyruvate [cytosol] + Alpha,alpha'-Trehalose 6-phosphate [cytosol] | several | 2.7.1.69 | - | -
Thiosulfate transport via ABC system | ATP [cytosol] + H2O [cytosol] + Thiosulfate [extracellular space] -> ADP [cytosol] + H+ [cytosol] + Phosphate [cytosol] + Thiosulfate [cytosol] | several | 3.6.3.25 | A3224_RS09100 [WP_067153607_1] | -
Tetradecanoate transport via proton symport | H+ [extracellular space] + Tetradecanoate (n-C14:0) [extracellular space] -> H+ [cytosol] + Tetradecanoate (n-C14:0) [cytosol] | several | - | A3224_RS10755 [WP_067154316_1] | -
Xylotriose ABC transport | ATP [cytosol] + H2O [cytosol] + Xylotriose [extracellular space] -> ADP [cytosol] + H+ [cytosol] + Phosphate [cytosol] + Xylotriose [cytosol] | several | - | - | -
Oligo-xylan ABC transport | ATP [cytosol] + H2O [cytosol] + Xylan (4 backbone units, 1 glcur side chain) [extracellular space] -> ADP [cytosol] + H+ [cytosol] + Phosphate [cytosol] + Xylan (4 backbone units, 1 glcur side chain) [cytosol] | several | - | - | -
Xylobiose ABC transport | ATP [cytosol] + H2O [cytosol] + Xylobiose [extracellular space] -> ADP [cytosol] + H+ [cytosol] + Phosphate [cytosol] + Xylobiose [cytosol] | several | - | - | -
D-xylose transport in via proton symport | H+ [extracellular space] + D-Xylose [extracellular space] -> H+ [cytosol] + D-Xylose [cytosol] | several | - | A3224_RS10095 [WP_067154031_1] or WP_082817614.1 | -
Nitrite transport in via proton symport, reversible | H+ [extracellular space] + Nitrite [extracellular space] <-> H+ [cytosol] + Nitrite [cytosol] | several | - | A3224_RS03900 [WP_067151761_1] | -
Nitrite transport out via proton antiport | Nitrite [cytosol] + H+ [extracellular space] -> H+ [cytosol] + Nitrite [extracellular space] | several | - | A3224_RS03980 [WP_067151809_1] | -
Nitrate transport in via nitrite antiport | Nitrite [cytosol] + Nitrate [extracellular space] -> Nitrate [cytosol] + Nitrite [extracellular space] | several | - | A3224_RS03900 [WP_067151761_1] | -

Genes: A3224_RS10095, A3224_RS07850, A3224_RS13175, hflX, ptsN, A3224_RS10610, A3224_RS10235, A3224_RS04750, A3224_RS00415, A3224_RS15950, A3224_RS05810, A3224_RS10755, A3224_RS07320, A3224_RS07095, nhaC, WP_067152193.1, nqrF, nqrE, A3224_RS08585, A3224_RS08590, A3224_RS08595, A3224_RS08600, A3224_RS00825, A3224_RS03900, A3224_RS03980, WP_082817620.1, WP_082817575.1, WP_067156622.1, pstC, A3224_RS15330, WP_067151346.1, rsxG, rsxD, rsxB, rsxA, rsxC, A3224_RS09100, A3224_RS12285, A3224_RS13135, A3224_RS14300, WP_082817614.1